Organism: Croceicoccus ponticola. Proteins placed by automatic annotation (unreviewed entries).

Other members. Genes: EKN06_06335 (A0A437GZ41)

Pathway: S-adenosyl-L-methionine biosynthesis (amino-acid biosynthesis) in Croceicoccus ponticola.
